Organism: Endozoicomonas elysicola. Proteins placed by automatic annotation (unreviewed entries).

Sub-pathway: L-glutamate 5-semialdehyde from L-glutamate
Step 1 of 2: glutamate 5-kinase (EC 2.7.2.11). Genes: proB (GV64_20980, A0A081KFD9)
  L-glutamate + ATP = L-glutamyl 5-phosphate + ADP [RHEA:14877]
Step 2 of 2: glutamate-5-semialdehyde dehydrogenase (EC 1.2.1.41). Genes: proA (GV64_06825, A0A081K8K9)
  L-glutamate 5-semialdehyde + phosphate + NADP(+) = L-glutamyl 5-phosphate + NADPH + H(+) [RHEA:19541]

Sub-pathway: L-proline from L-glutamate 5-semialdehyde
Step 1 of 1: pyrroline-5-carboxylate reductase (EC 1.5.1.2). Genes: proC (GV64_03440, A0A081K6Z5)
  L-proline + NADP(+) = (S)-1-pyrroline-5-carboxylate + NADPH + 2 H(+) [RHEA:14109]
  L-proline + NAD(+) = (S)-1-pyrroline-5-carboxylate + NADH + 2 H(+) [RHEA:14105]

Pathway: L-proline biosynthesis (amino-acid biosynthesis) in Endozoicomonas elysicola.
